L-histidine degradation into L-glutamate in Algoriphagus locisalis

Class: Amino-acid degradation. Proteins placed by automatic annotation (unreviewed entries).

Sub-pathway: N-formimidoyl-L-glutamate from L-histidine
Step 1 of 3: histidine ammonia-lyase (EC 4.3.1.3). Genes: SAMN04489724_2859 (A0A1I7BYR4)
  L-histidine = trans-urocanate + NH4(+) [RHEA:21232]
Step 2 of 3: urocanate hydratase (EC 4.2.1.49). Genes: SAMN04489724_2861 (A0A1I7BYV2)
  4-imidazolone-5-propanoate = trans-urocanate + H2O [RHEA:13101]

Sub-pathway: L-glutamate from N-formimidoyl-L-glutamate (hydrolase route)
Step 1 of 1: formimidoylglutamase (EC 3.5.3.8). Genes: hutG (SAMN04489724_2863, A0A1I7BYV8)
  N-formimidoyl-L-glutamate + H2O = formamide + L-glutamate [RHEA:22492]
